Organism: Corynebacterium aurimucosum ATCC 700975. Proteins placed by automatic annotation (unreviewed entries).

Sub-pathway: (S)-tetrahydrodipicolinate from L-aspartate
Step 1 of 4: aspartate kinase (EC 2.7.2.4). Genes: lysC (cauri_0185, C3PJR3)
  L-aspartate + ATP = 4-phospho-L-aspartate + ADP [RHEA:23776]
Step 2 of 4: aspartate-semialdehyde dehydrogenase (EC 1.2.1.11). Genes: asd (cauri_0186, C3PJR4)
  L-aspartate 4-semialdehyde + phosphate + NADP(+) = 4-phospho-L-aspartate + NADPH + H(+) [RHEA:24284]

Sub-pathway: L-lysine from DL-2,6-diaminopimelate
Step 1 of 1: diaminopimelate decarboxylase (EC 4.1.1.20). Genes: lysA (cauri_1048, C3PFN9)
  meso-2,6-diaminopimelate + H(+) = L-lysine + CO2 [RHEA:15101]

Sub-pathway: LL-2,6-diaminopimelate from (S)-tetrahydrodipicolinate (succinylase route)
Step 1 of 3: 2,3,4,5-tetrahydropyridine-2,6-dicarboxylate N-succinyltransferase (EC 2.3.1.117). Genes: dapD (cauri_0987, C3PFI0)
  (S)-2,3,4,5-tetrahydrodipicolinate + succinyl-CoA + H2O = (S)-2-succinylamino-6-oxoheptanedioate + CoA [RHEA:17325]

Pathway: L-lysine biosynthesis via DAP pathway (amino-acid biosynthesis) in Corynebacterium aurimucosum ATCC 700975.
